Pathway: Base excision repair - Nymphalis io (European peacock)
KEGG pathway niq03410
Organism: Nymphalis io (European peacock) (Eukaryotes > Animals > Insects > Lepidoptera)
Derived from the reference map by orthology, which does not show that the pathway is active here.
Only part of this genome's gene assignments is listed here.
Class: Genetic Information Processing > Replication and repair

Genes
* 126779678: DNA-3-methyladenine glycosylase 1-like [K01246; EC 3.2.2.20]
* DNApol-epsilon255 (126775756): DNA polymerase epsilon catalytic subunit 1 [K02324; EC 2.7.7.7]
* DNApol-epsilon58 (126777645): DNA polymerase epsilon subunit 2 [K02325; EC 2.7.7.7]
* Chrac-14 (126778606): DNA polymerase epsilon subunit 3 [K02326; EC 2.7.7.7]
* PolD1 (126769951): DNA polymerase delta catalytic subunit [K02327; EC 2.7.7.7]
* PolD2 (126774553): DNA polymerase delta subunit 2 [K02328]
* 126771332: DNA polymerase beta-like [K02330; EC 2.7.7.7, 4.2.99.-]
* tam (126776748): DNA polymerase subunit gamma-1, mitochondrial [K02332; EC 2.7.7.7]
* PolE4 (126768746): DNA polymerase epsilon subunit 4 [K03506; EC 2.7.7.7]
* Ogg1 (126775461): N-glycosylase/DNA lyase [K03660; EC 3.2.2.-, 4.2.99.18]
* Fen1 (126777085): flap endonuclease 1 [K04799; EC 3.1.-.-]
* Pcna (126768559): proliferating cell nuclear antigen [K04802]
* Parg (126771248): poly(ADP-ribose) glycohydrolase isoform X1 [K07759; EC 3.2.1.143]
* PNKP (126773998): uncharacterized protein F21D5.5 [K08073; EC 3.1.3.32, 2.7.1.78]
* DNAlig1 (126777032): DNA ligase 1 [K10747; EC 6.5.1.1, 6.5.1.6, 6.5.1.7]
* Gnf1 (126776431): replication factor C subunit 1 [K10754]
* Rrp1 (126781666): recombination repair protein 1 [K10771; EC 3.1.11.2]
* DNAlig3 (126772787): DNA ligase 3 [K10776; EC 6.5.1.1]
* Smug (126776014): single-strand selective monofunctional uracil DNA glycosylase [K10800; EC 3.2.2.-]
* Dsp1 (126781686): high mobility group protein DSP1 isoform X1 [K10802]
* gkt (126779488): tyrosyl-DNA phosphodiesterase 1 [K10862; EC 3.1.4.-]
* Aptx (126774250): aprataxin [K10863; EC 3.6.1.70, 3.6.1.71, 3.6.1.72]
* Parp1 (126768429): poly [ADP-ribose] polymerase isoform X1 [K24070; EC 2.4.2.30]
